MapMan bin: Secondary metabolism > terpenoids > terpene biosynthesis
Species: Cenchrus purpureus
Database: MapMan bin assignment (PLAZA 5.0)
Identifier: 9.1.4
Parent bin: Secondary metabolism > terpenoids
Child terms with annotated genes: Secondary metabolism > terpenoids > terpene biosynthesis > isopentenyl phosphate kinase (3); Secondary metabolism > terpenoids > terpene biosynthesis > mono-/sesquiterpene-/diterpene synthase (107); Secondary metabolism > terpenoids > terpene biosynthesis > triterpenoid synthase (36)

Secondary metabolism > terpenoids > terpene biosynthesis > isopentenyl phosphate kinase (3):
GWHGAORA031485, GWHGAORA044914, GWHGAORA044924

Secondary metabolism > terpenoids > terpene biosynthesis > mono-/sesquiterpene-/diterpene synthase (107):
GWHGAORA000797, GWHGAORA000798, GWHGAORA000799, GWHGAORA000800, GWHGAORA000801, GWHGAORA000846, GWHGAORA001268, GWHGAORA001293, GWHGAORA001770, GWHGAORA001772, GWHGAORA002145, GWHGAORA002334, GWHGAORA004680, GWHGAORA004683, GWHGAORA004774, GWHGAORA004775, GWHGAORA006964, GWHGAORA009816, GWHGAORA010489, GWHGAORA010513, GWHGAORA010528, GWHGAORA010930, GWHGAORA011404, GWHGAORA011467, GWHGAORA011758,
GWHGAORA012958, GWHGAORA012975, GWHGAORA012987, GWHGAORA012988, GWHGAORA012989, GWHGAORA012991, GWHGAORA012992, GWHGAORA013208, GWHGAORA013209, GWHGAORA013220, GWHGAORA013221, GWHGAORA013222, GWHGAORA013260, GWHGAORA014983, GWHGAORA015048, GWHGAORA015049, GWHGAORA015050, GWHGAORA015051, GWHGAORA015052, GWHGAORA015054, GWHGAORA015679, GWHGAORA018008, GWHGAORA018775, GWHGAORA018776, GWHGAORA018777,
GWHGAORA022476, GWHGAORA022477, GWHGAORA022494, GWHGAORA022927, GWHGAORA024103, GWHGAORA027540, GWHGAORA027620, GWHGAORA027622, GWHGAORA027969, GWHGAORA029845, GWHGAORA030797, GWHGAORA033580, GWHGAORA033585, GWHGAORA035261, GWHGAORA035747, GWHGAORA035775, GWHGAORA035952, GWHGAORA035954, GWHGAORA035955, GWHGAORA035956, GWHGAORA036719, GWHGAORA037368, GWHGAORA037374, GWHGAORA039683, GWHGAORA039687,
GWHGAORA039688, GWHGAORA043395, GWHGAORA045563, GWHGAORA046458, GWHGAORA046475, GWHGAORA046479, GWHGAORA046500, GWHGAORA046571, GWHGAORA049007, GWHGAORA051844, GWHGAORA051845, GWHGAORA052460, GWHGAORA053716, GWHGAORA053747, GWHGAORA055333, GWHGAORA055539, GWHGAORA055554, GWHGAORA055947, GWHGAORA055949, GWHGAORA055951, GWHGAORA055966, GWHGAORA056059, GWHGAORA056060, GWHGAORA056380, GWHGAORA057109,
GWHGAORA058090, GWHGAORA058091, GWHGAORA058093, GWHGAORA059477, GWHGAORA062132, GWHGAORA062134, GWHGAORA064576

Secondary metabolism > terpenoids > terpene biosynthesis > triterpenoid synthase (36):
GWHGAORA001462 GWHGAORA058296 GWHGAORA062048 GWHGAORA034685 GWHGAORA028906 GWHGAORA000963 GWHGAORA062064 GWHGAORA011433 GWHGAORA015271 GWHGAORA015287 GWHGAORA001059 GWHGAORA056901 GWHGAORA058298 GWHGAORA065141 GWHGAORA015289 GWHGAORA056904 GWHGAORA057626 GWHGAORA057618 GWHGAORA002413 GWHGAORA049298 GWHGAORA000206 GWHGAORA022576 GWHGAORA058299 GWHGAORA002414 GWHGAORA024754
GWHGAORA001460 GWHGAORA041947 GWHGAORA015273 GWHGAORA041909 GWHGAORA005797 GWHGAORA012694 GWHGAORA012950 GWHGAORA024012 GWHGAORA057615 GWHGAORA057616 GWHGAORA015274
